A KEGG organism pathway
Organism: Facklamia hominis (Prokaryotes > Bacteria > Bacilli > Facklamia)
The steps and any description are KEGG's general ones. This genome's genes are matched to them by orthology.

[Reactions]
  UDP-glucose => UDP-glucuronate. UDP-glucose + H2O + 2 NAD+ <=> UDP-glucuronate + 2 NADH + 2 H+ (R00286, EC 1.1.1.22). Catalysed by UDPglucose 6-dehydrogenase: R0V13_05045.
  Ascorbate => L-Ascorbate 6-phosphate. Protein N(pi)-phospho-L-histidine + Ascorbate <=> Protein histidine + L-Ascorbate 6-phosphate (R07671, EC 2.7.1.194). Catalysed by ascorbate PTS system EIIA or EIIAB component: R0V13_03570; ascorbate PTS system EIIB component: R0V13_03565; ascorbate PTS system EIIC component: R0V13_03560.

Name of this pathway: Ascorbate and aldarate metabolism - Facklamia hominis
KEGG pathway fhm00053
Class: Metabolism > Carbohydrate metabolism
